# Redox homeostasis > glutathione-based redox regulation > glutathione biosynthesis > glutathione synthetase (GS)

Organism: Spirodela polyrhiza
Source: MapMan bin assignment (MapMan store resource 545)

Genes assigned to this bin (1):
- spipo6g0035900

Identifier: 10.3.1.2
Parent bin: Redox homeostasis > glutathione-based redox regulation > glutathione biosynthesis
